Nitrate reduction (assimilation) in Streptosporangium subroseum

Class: Nitrogen metabolism. Proteins placed by automatic annotation (unreviewed entries).

Member: assimilatory sulfite reductase (ferredoxin) (EC 1.8.7.1). Genes: SAMN05216276_1002102 (A0A239AT33)
  hydrogen sulfide + 6 oxidized [2Fe-2S]-[ferredoxin] + 3 H2O = sulfite + 6 reduced [2Fe-2S]-[ferredoxin] + 7 H(+) [RHEA:23132]
